# External stimuli response > pathogen > defense mechanisms > systemic acquired resistance (SAR) > regulatory protein (CBP60/SARD)

Organism: Oryza sativa ssp. japonica
Source: MapMan bin assignment (PLAZA 5.0)

Genes assigned to this bin (17):
- LOC4351085 (calmodulin-binding protein 60 F)
- LOC107276160 (protein SAR DEFICIENT 1)
- LOC4351072 (uncharacterized LOC4351072)
- LOC4351074 (calmodulin-binding protein 60 B)
- LOC107276475 (calmodulin-binding protein 60 B)
- LOC4333192 (calmodulin-binding protein 60 A)
- LOC4346682 (protein SAR DEFICIENT 1)
- LOC4352498 (calmodulin-binding protein 60 D)
- LOC4335948 (calmodulin-binding protein 60 D)
- LOC4334299 (calmodulin-binding protein 60 B)
- LOC9272722 (calmodulin-binding protein 60 A)
- Os11g0379251
- LOC4329687 (calmodulin-binding protein 60 D)
- Os03g0823900
- LOC4328487 (calmodulin-binding protein 60 C)
- LOC4352496 (calmodulin-binding protein 60 A)
- LOC4325688 (protein SAR DEFICIENT 1)

Identifier: 26.9.3.1.4
Parent bin: External stimuli response > pathogen > defense mechanisms > systemic acquired resistance (SAR)
